IMP biosynthesis via de novo pathway in Shewanella insulae

Class: Purine metabolism. Proteins placed by automatic annotation (unreviewed entries).

Sub-pathway: IMP from 5-formamido-1-(5-phospho-D-ribosyl)imidazole-4-carboxamide
Step 1 of 1: IMP cyclohydrolase (EC 3.5.4.10); phosphoribosylaminoimidazolecarboxamide formyltransferase (EC 2.1.2.3). Genes: purH (GNT65_04260, A0A6L7HU91)
  IMP + H2O = 5-formamido-1-(5-phospho-D-ribosyl)imidazole-4-carboxamide [RHEA:18445]
  (6R)-10-formyltetrahydrofolate + 5-amino-1-(5-phospho-beta-D-ribosyl)imidazole-4-carboxamide = 5-formamido-1-(5-phospho-D-ribosyl)imidazole-4-carboxamide + (6S)-5,6,7,8-tetrahydrofolate [RHEA:22192]

Sub-pathway: N(1)-(5-phospho-D-ribosyl)glycinamide from 5-phospho-alpha-D-ribose 1-diphosphate
Step 1 of 2: amidophosphoribosyltransferase (EC 2.4.2.14). Genes: purF (GNT65_16970, A0A6L7I1R8)
  5-phospho-beta-D-ribosylamine + L-glutamate + diphosphate = 5-phospho-alpha-D-ribose 1-diphosphate + L-glutamine + H2O [RHEA:14905]
Step 2 of 2: phosphoribosylamine--glycine ligase (EC 6.3.4.13). Genes: purD (GNT65_04265, A0A6L7HUC3)
  5-phospho-beta-D-ribosylamine + glycine + ATP = N(1)-(5-phospho-beta-D-ribosyl)glycinamide + ADP + phosphate + H(+) [RHEA:17453]

Sub-pathway: N(2)-formyl-N(1)-(5-phospho-D-ribosyl)glycinamide from N(1)-(5-phospho-D-ribosyl)glycinamide (10-formyl THF route)
Step 1 of 1: phosphoribosylglycinamide formyltransferase 1 (EC 2.1.2.2). Genes: purN (GNT65_07275, A0A6L7HXQ4)
  N(1)-(5-phospho-beta-D-ribosyl)glycinamide + (6R)-10-formyltetrahydrofolate = N(2)-formyl-N(1)-(5-phospho-beta-D-ribosyl)glycinamide + (6S)-5,6,7,8-tetrahydrofolate + H(+) [RHEA:15053]

Sub-pathway: N(2)-formyl-N(1)-(5-phospho-D-ribosyl)glycinamide from N(1)-(5-phospho-D-ribosyl)glycinamide (formate route)
Step 1 of 1: phosphoribosylglycinamide formyltransferase 2 (EC 6.3.1.21). Genes: purT (GNT65_18100, A0A6L7I212)
  N(1)-(5-phospho-beta-D-ribosyl)glycinamide + formate + ATP = N(2)-formyl-N(1)-(5-phospho-beta-D-ribosyl)glycinamide + ADP + phosphate + H(+) [RHEA:24829]

Sub-pathway: 5-amino-1-(5-phospho-D-ribosyl)imidazole from N(2)-formyl-N(1)-(5-phospho-D-ribosyl)glycinamide
Step 1 of 2: phosphoribosylformylglycinamidine synthase (EC 6.3.5.3). Genes: purL (GNT65_19125, A0A6L7I2K7)
  N(2)-formyl-N(1)-(5-phospho-beta-D-ribosyl)glycinamide + L-glutamine + ATP + H2O = 2-formamido-N(1)-(5-O-phospho-beta-D-ribosyl)acetamidine + L-glutamate + ADP + phosphate + H(+) [RHEA:17129]
Step 2 of 2: phosphoribosylformylglycinamidine cyclo-ligase (EC 6.3.3.1). Genes: purM (GNT65_07280, A0A6L7HW62)
  2-formamido-N(1)-(5-O-phospho-beta-D-ribosyl)acetamidine + ATP = 5-amino-1-(5-phospho-beta-D-ribosyl)imidazole + ADP + phosphate + H(+) [RHEA:23032]

Sub-pathway: 5-amino-1-(5-phospho-D-ribosyl)imidazole-4-carboxylate from 5-amino-1-(5-phospho-D-ribosyl)imidazole (N5-CAIR route)
Step 1 of 2: 5-(carboxyamino)imidazole ribonucleotide synthase (EC 6.3.4.18). Genes: purK (GNT65_09145, A0A6L7I0I1)
  5-amino-1-(5-phospho-beta-D-ribosyl)imidazole + hydrogencarbonate + ATP = 5-carboxyamino-1-(5-phospho-D-ribosyl)imidazole + ADP + phosphate + 2 H(+) [RHEA:19317]
Step 2 of 2: 5-(carboxyamino)imidazole ribonucleotide mutase (EC 5.4.99.18). Genes: purE (GNT65_09035, A0A6L7HWT2), purE (GNT65_09140, A0A6L7HXT2)
  5-carboxyamino-1-(5-phospho-D-ribosyl)imidazole + H(+) = 5-amino-1-(5-phospho-D-ribosyl)imidazole-4-carboxylate [RHEA:13193]

Sub-pathway: 5-amino-1-(5-phospho-D-ribosyl)imidazole-4-carboxamide from 5-amino-1-(5-phospho-D-ribosyl)imidazole-4-carboxylate
Step 1 of 2: phosphoribosylaminoimidazolesuccinocarboxamide synthase (EC 6.3.2.6). Genes: purC (GNT65_02735, A0A6L7HX11)
  5-amino-1-(5-phospho-D-ribosyl)imidazole-4-carboxylate + L-aspartate + ATP = (2S)-2-[5-amino-1-(5-phospho-beta-D-ribosyl)imidazole-4-carboxamido]succinate + ADP + phosphate + 2 H(+) [RHEA:22628]
Step 2 of 2: adenylosuccinate lyase (EC 4.3.2.2). Genes: purB (GNT65_07505, A0A6L7HWA9)
  N(6)-(1,2-dicarboxyethyl)-AMP = fumarate + AMP [RHEA:16853]
  (2S)-2-[5-amino-1-(5-phospho-beta-D-ribosyl)imidazole-4-carboxamido]succinate = 5-amino-1-(5-phospho-beta-D-ribosyl)imidazole-4-carboxamide + fumarate [RHEA:23920]

Sub-pathway: formate from 10-formyl-5,6,7,8-tetrahydrofolate
Step 1 of 1: formyltetrahydrofolate deformylase (EC 3.5.1.10). Genes: purU (GNT65_06200, A0A6L7HVA9)
  (6R)-10-formyltetrahydrofolate + H2O = (6S)-5,6,7,8-tetrahydrofolate + formate + H(+) [RHEA:19833]
